Protein modification > phosphorylation > TKL protein kinase superfamily > protein kinase (RKF3)
Musa acuminata, MapMan bin assignment (PLAZA 5.0)

Identifier: 18.4.1.23
Parent bin: Protein modification > phosphorylation > TKL protein kinase superfamily

Genes assigned to this bin (3):
- Ma05_g28300
- Ma08_g33960
- Ma11_g24720
